Clusters of the STRING functional association network
Organism: Gossypium raimondii
Each line gives the genes, then the name.

A0A0D2PTW3, A0A0D2PUU0, A0A0D2R482, A0A0D2RP43, A0A0D2S749, A0A0D2TE36 -> Mixed, incl. Cytochrome P450, E-class, group IV, and Brassinosteroid biosynthesis
A0A0D2Q2Q1, A0A0D2R4Y2, A0A0D2RW70, A0A0D2S9U6, A0A0D2V3R1 -> Mixed, incl. Response to insect, and Brassinosteroid biosynthesis
A0A0D2QW50, A0A0D2R4Q2, A0A0D2RAM3, A0A0D2S516, A0A0D2VKG2 -> Eukaryotic translation initiation factor 3 complex, eIF3e, and Eukaryotic initiation factor eIF2 binding
A0A0D2MAG6, A0A0D2NEL2, A0A0D2NL55, A0A0D2REY3, A0A0D2SAD4, A0A0D2SAD7, A0A0D2SAE2, A0A0D2SST7, A0A0D2U920, A0A0D2UMA2, A0A0D2UR34 -> Mostly uncharacterized, incl. Arachidonic acid metabolism, and Cytochrome P450, E-class, group IV
A0A0D2REY3, A0A0D2SAE2, A0A0D2SST7, A0A0D2U920, A0A0D2UR34 -> Cytochrome P450, E-class, group IV, and Cytochrome P450, conserved site
A0A0D2PIM7, A0A0D2PUT0, A0A0D2PV54, A0A0D2Q7I0, A0A0D2QT59, A0A0D2R544, A0A0D2R807, A0A0D2R8I6, A0A0D2RUE2, A0A0D2S845, A0A0D2SB83, A0A0D2SGX4, A0A0D2T8S8, A0A0D2TRQ8, A0A0D2UN71, A0A0D2V6K4, A0A0D2V7P1, A0A0D2VBX5 -> Brassinosteroid biosynthesis, and Toxin biosynthetic process
A0A0D2Q7I0, A0A0D2QT59, A0A0D2R8I6, A0A0D2SB83, A0A0D2T8S8, A0A0D2TRQ8, A0A0D2UN71, A0A0D2V6K4, A0A0D2V7P1, A0A0D2VBX5 -> Brassinosteroid biosynthesis
A0A0D2QT59, A0A0D2R8I6, A0A0D2SB83, A0A0D2UN71, A0A0D2VBX5 -> 4,8,12-trimethyltrideca-1,3,7,11-tetraene synthase activity, and Brassinosteroid biosynthesis
A0A0D2PUT0, A0A0D2PV54, A0A0D2R544, A0A0D2R807, A0A0D2SGX4 -> Mixed, incl. Toxin biosynthetic process, and Sporopollenin biosynthetic process
A0A0D2N7X6, A0A0D2PPM3, A0A0D2PX12, A0A0D2Q0L8, A0A0D2VDC4 -> Diterpenoid biosynthesis, and Circadian rhythm
A0A0D2MPU1, A0A0D2NVG8, A0A0D2QUN7, A0A0D2R140, A0A0D2TBL1, A0A0D2UAW4 -> Monoterpene metabolic process, and Toxin biosynthetic process
A0A0D2LUV4, A0A0D2MPQ3, A0A0D2QM86, A0A0D2QUM3, A0A0D2RNP9, A0A0D2SAA7, A0A0D2SXQ0, A0A0D2THV7, A0A0D2V0Q2, A0A0D2VPV5 -> Mixed, incl. Response to insect, and Sporopollenin biosynthetic process
A0A0D2QM86, A0A0D2RNP9, A0A0D2SAA7, A0A0D2THV7, A0A0D2V0Q2 -> Response to insect, and Brassinosteroid homeostasis
A0A0D2LXD6, A0A0D2PQL4, A0A0D2PUP7, A0A0D2QK11, A0A0D2QKA9, A0A0D2QLC7, A0A0D2RKL3, A0A0D2RUK0, A0A0D2TAH2, A0A0D2TFL0, A0A0D2TW96, A0A0D2W2S2 -> (+)-Abscisic acid 8-hydroxylase activity, and [2Fe-2S]-binding
A0A0D2LXD6, A0A0D2PQL4, A0A0D2QK11, A0A0D2RUK0, A0A0D2TFL0, A0A0D2W2S2 -> [2Fe-2S]-binding, and (+)-Abscisic acid 8-hydroxylase activity
A0A0D2MZ11, A0A0D2N1P9, A0A0D2NN46, A0A0D2P6F4, A0A0D2P9J3, A0A0D2PJS5, A0A0D2PW34, A0A0D2PXG6, A0A0D2Q4Q5, A0A0D2Q514, A0A0D2QSC5, A0A0D2QXV4, A0A0D2R225, A0A0D2RKX6, A0A0D2RZV5, A0A0D2S2G9, A0A0D2S4X4, A0A0D2S6J2, A0A0D2SAR1, A0A0D2SIX9, A0A0D2STH6, A0A0D2SXW6, A0A0D2T3I2, A0A0D2T6D8, A0A0D2T844, A0A0D2TJL5, A0A0D2UKT4, A0A0D2UR31, A0A0D2UWW8, A0A0D2VJ00, A0A0D2VNL5 -> Cutin, suberine and wax biosynthesis
A0A0D2MZ11, A0A0D2N1P9, A0A0D2NN46, A0A0D2P6F4, A0A0D2PW34, A0A0D2PXG6, A0A0D2Q4Q5, A0A0D2Q514, A0A0D2QSC5, A0A0D2QXV4, A0A0D2R225, A0A0D2S2G9, A0A0D2S4X4, A0A0D2S6J2, A0A0D2SAR1, A0A0D2SIX9, A0A0D2STH6, A0A0D2T3I2, A0A0D2T6D8, A0A0D2T844, A0A0D2TJL5, A0A0D2UKT4, A0A0D2UWW8, A0A0D2VJ00, A0A0D2VNL5 -> Cutin, suberine and wax biosynthesis
A0A0D2MZ11, A0A0D2N1P9, A0A0D2NN46, A0A0D2P6F4, A0A0D2PW34, A0A0D2PXG6, A0A0D2Q514, A0A0D2QSC5, A0A0D2S4X4, A0A0D2S6J2, A0A0D2SAR1, A0A0D2STH6, A0A0D2T3I2, A0A0D2T6D8, A0A0D2T844, A0A0D2TJL5, A0A0D2UKT4, A0A0D2UWW8, A0A0D2VJ00, A0A0D2VNL5 -> Cutin, suberine and wax biosynthesis
A0A0D2N1P9, A0A0D2S6J2, A0A0D2SAR1, A0A0D2T3I2, A0A0D2T6D8, A0A0D2T844, A0A0D2TJL5, A0A0D2UKT4, A0A0D2UWW8, A0A0D2VJ00, A0A0D2VNL5 -> Cutin, suberine and wax biosynthesis
A0A0D2SAR1, A0A0D2T3I2, A0A0D2T6D8, A0A0D2TJL5, A0A0D2UKT4 -> Aromatase activity, and Fatty acid omega-oxidation
A0A0D2P6F4, A0A0D2PW34, A0A0D2PXG6, A0A0D2QSC5, A0A0D2S4X4 -> Fatty acid omega-hydroxylase activity, and Plant seed peroxidase activity
A0A0D2QEB2, A0A0D2QY82, A0A0D2TC17, A0A0D2U3Q5, A0A0D2U498 -> Toxin biosynthetic process, and Cytochrome P450, E-class, group I
A0A0D2MY56, A0A0D2N8M5, A0A0D2NP52, A0A0D2NQX7, A0A0D2NTK5, A0A0D2NUG9, A0A0D2NWL8, A0A0D2PML3, A0A0D2PQ66, A0A0D2PQH3, A0A0D2PQW8, A0A0D2PSG2, A0A0D2PVM4, A0A0D2Q209, A0A0D2Q237, A0A0D2Q2B5, A0A0D2Q4W4, A0A0D2Q7M4, A0A0D2Q8N3, A0A0D2Q9Z1, A0A0D2QAF3, A0A0D2QI83, A0A0D2QL40, A0A0D2QLQ2, A0A0D2QLW7, A0A0D2QN44, A0A0D2QNF5, A0A0D2QWG5, A0A0D2QZ60, A0A0D2R3X2, A0A0D2RAH9, A0A0D2RAZ7, A0A0D2RB16, A0A0D2RDG2, A0A0D2RFE2, A0A0D2RFJ7, A0A0D2RMR1, A0A0D2RSK3, A0A0D2RV48, A0A0D2SS15, A0A0D2T1S6, A0A0D2T763, A0A0D2TBV8, A0A0D2TBW4, A0A0D2TK34, A0A0D2U7N0, A0A0D2UCJ6, A0A0D2UHZ4, A0A0D2UMY7, A0A0D2UQA5, A0A0D2US73, A0A0D2UWH0, A0A0D2V0F1, A0A0D2V3F0, A0A0D2V7K5, A0A0D2VHN8, A0A0D2VX45 -> Phenylpropanoid biosynthesis
A0A0D2MY56, A0A0D2N8M5, A0A0D2NP52, A0A0D2NQX7, A0A0D2NTK5, A0A0D2NWL8, A0A0D2PML3, A0A0D2PQ66, A0A0D2PQH3, A0A0D2PQW8, A0A0D2PSG2, A0A0D2PVM4, A0A0D2Q209, A0A0D2Q237, A0A0D2Q2B5, A0A0D2Q4W4, A0A0D2Q7M4, A0A0D2Q8N3, A0A0D2Q9Z1, A0A0D2QAF3, A0A0D2QI83, A0A0D2QLQ2, A0A0D2QLW7, A0A0D2QN44, A0A0D2QNF5, A0A0D2QWG5, A0A0D2QZ60, A0A0D2R3X2, A0A0D2RAH9, A0A0D2RAZ7, A0A0D2RB16, A0A0D2RDG2, A0A0D2RFE2, A0A0D2RFJ7, A0A0D2RMR1, A0A0D2RSK3, A0A0D2RV48, A0A0D2SS15, A0A0D2T1S6, A0A0D2T763, A0A0D2TBV8, A0A0D2TBW4, A0A0D2TK34, A0A0D2U7N0, A0A0D2UCJ6, A0A0D2UHZ4, A0A0D2UMY7, A0A0D2UQA5, A0A0D2US73, A0A0D2UWH0, A0A0D2VHN8, A0A0D2VX45 -> Phenylpropanoid biosynthesis
A0A0D2MY56, A0A0D2N8M5, A0A0D2NP52, A0A0D2NQX7, A0A0D2NTK5, A0A0D2NWL8, A0A0D2PML3, A0A0D2PQ66, A0A0D2PSG2, A0A0D2PVM4, A0A0D2Q209, A0A0D2Q237, A0A0D2Q2B5, A0A0D2Q4W4, A0A0D2Q7M4, A0A0D2Q8N3, A0A0D2Q9Z1, A0A0D2QAF3, A0A0D2QI83, A0A0D2QLQ2, A0A0D2QLW7, A0A0D2QN44, A0A0D2QNF5, A0A0D2QWG5, A0A0D2QZ60, A0A0D2R3X2, A0A0D2RAH9, A0A0D2RAZ7, A0A0D2RB16, A0A0D2RDG2, A0A0D2RFE2, A0A0D2RMR1, A0A0D2RSK3, A0A0D2RV48, A0A0D2T1S6, A0A0D2T763, A0A0D2TBV8, A0A0D2TBW4, A0A0D2TK34, A0A0D2U7N0, A0A0D2UCJ6, A0A0D2UHZ4, A0A0D2UMY7, A0A0D2UQA5, A0A0D2UWH0, A0A0D2VHN8, A0A0D2VX45 -> Phenylpropanoid biosynthesis
A0A0D2N8M5, A0A0D2NP52, A0A0D2NQX7, A0A0D2NTK5, A0A0D2PML3, A0A0D2Q209, A0A0D2Q237, A0A0D2Q9Z1, A0A0D2QLW7, A0A0D2QNF5, A0A0D2QWG5, A0A0D2QZ60, A0A0D2RB16, A0A0D2RDG2, A0A0D2RFE2, A0A0D2RV48, A0A0D2T1S6, A0A0D2T763, A0A0D2TK34, A0A0D2UCJ6, A0A0D2UQA5, A0A0D2VHN8, A0A0D2VX45 -> Sinapyl alcohol dehydrogenase activity, and Phenylpropanoid biosynthesis
A0A0D2N8M5, A0A0D2NP52, A0A0D2NQX7, A0A0D2PML3, A0A0D2Q209, A0A0D2Q237, A0A0D2Q9Z1, A0A0D2QLW7, A0A0D2QNF5, A0A0D2QWG5, A0A0D2RB16, A0A0D2RDG2, A0A0D2RFE2, A0A0D2RV48, A0A0D2T1S6, A0A0D2T763, A0A0D2UCJ6, A0A0D2UQA5 -> Mixed, incl. Sinapyl alcohol dehydrogenase activity, and Dimerisation domain
A0A0D2NQX7, A0A0D2PML3, A0A0D2Q209, A0A0D2Q237, A0A0D2Q9Z1, A0A0D2QLW7, A0A0D2QNF5, A0A0D2QWG5, A0A0D2RB16, A0A0D2RDG2, A0A0D2UCJ6, A0A0D2UQA5 -> Mixed, incl. Sinapyl alcohol dehydrogenase activity, and Caffeate O-methyltransferase activity
A0A0D2PML3, A0A0D2Q237, A0A0D2QNF5, A0A0D2RDG2, A0A0D2UCJ6, A0A0D2UQA5 -> Sinapyl alcohol dehydrogenase activity, and Berberine/berberine-like
A0A0D2MS10, A0A0D2NML3, A0A0D2NNA1, A0A0D2QEA4, A0A0D2RTE5, A0A0D2RUW4, A0A0D2SAH4, A0A0D2TQA7, A0A0D2UJQ6, A0A0D2VDW3 -> Eukaryotic translation initiation factor 2B complex
A0A0D2MS10, A0A0D2NML3, A0A0D2SAH4, A0A0D2UJQ6, A0A0D2VDW3 -> Eukaryotic translation initiation factor 2B complex
A0A0D2MY56, A0A0D2NWL8, A0A0D2PSG2, A0A0D2PVM4, A0A0D2Q2B5, A0A0D2Q7M4, A0A0D2QI83, A0A0D2QLQ2, A0A0D2QN44, A0A0D2R3X2, A0A0D2RAH9, A0A0D2RMR1, A0A0D2RSK3, A0A0D2TBV8, A0A0D2TBW4, A0A0D2U7N0, A0A0D2UHZ4, A0A0D2UMY7, A0A0D2UWH0 -> Mixed, incl. Caffeate O-methyltransferase activity, and 4-coumarate-CoA ligase activity
A0A0D2MY56, A0A0D2NWL8, A0A0D2PSG2, A0A0D2PVM4, A0A0D2Q2B5, A0A0D2Q7M4, A0A0D2QI83, A0A0D2QLQ2, A0A0D2QN44, A0A0D2RAH9, A0A0D2RMR1, A0A0D2TBV8, A0A0D2TBW4, A0A0D2UWH0 -> Mixed, incl. Caffeate O-methyltransferase activity, and Aldehyde dehydrogenase, cysteine active site
A0A0D2NWL8, A0A0D2PSG2, A0A0D2QLQ2, A0A0D2RAH9, A0A0D2TBV8 -> Mixed, incl. Caffeate O-methyltransferase activity, and 4-coumarate-CoA ligase activity
A0A0D2MY56, A0A0D2Q2B5, A0A0D2Q7M4, A0A0D2RMR1, A0A0D2UWH0 -> Mixed, incl. Caffeate O-methyltransferase activity, and Aldehyde dehydrogenase, cysteine active site
A0A0D2M766, A0A0D2MFN1, A0A0D2N3V4, A0A0D2NRT4, A0A0D2PUI2, A0A0D2PV28, A0A0D2PVX6, A0A0D2QEM7, A0A0D2QTJ7, A0A0D2RAV0, A0A0D2RN90, A0A0D2S1Q6, A0A0D2S456, A0A0D2S4E2, A0A0D2S4M0, A0A0D2S8A7, A0A0D2SJ89, A0A0D2SXW4, A0A0D2SYW6, A0A0D2TAY5, A0A0D2TG85, A0A0D2TIJ5, A0A0D2TK96, A0A0D2TQ07, A0A0D2TSA6, A0A0D2TV58, A0A0D2TXX1, A0A0D2U386, A0A0D2U6J1, A0A0D2UB71, A0A0D2UDX2, A0A0D2UHQ2, A0A0D2UJN0, A0A0D2UME1, A0A0D2USJ4, A0A0D2UTH4, A0A0D2UXD2, A0A0D2V788, A0A0D2V7E4, A0A0D2VAP6, A0A0D2VED8, A0A0D2VFF3, B456_N022200, A0A0D2VKP5, A0A0D2VKV1, A0A0D2VLT4, A0A0D2VPQ9, A0A0D2W788 -> Stilbenoid, diarylheptanoid and gingerol biosynthesis, and Phenylpropanoid metabolism
A0A0D2M766, A0A0D2MFN1, A0A0D2NRT4, A0A0D2PUI2, A0A0D2PV28, A0A0D2PVX6, A0A0D2QEM7, A0A0D2QTJ7, A0A0D2RN90, A0A0D2S1Q6, A0A0D2S456, A0A0D2S4E2, A0A0D2S4M0, A0A0D2S8A7, A0A0D2SJ89, A0A0D2SXW4, A0A0D2SYW6, A0A0D2TAY5, A0A0D2TG85, A0A0D2TIJ5, A0A0D2TK96, A0A0D2TQ07, A0A0D2TSA6, A0A0D2TV58, A0A0D2TXX1, A0A0D2U386, A0A0D2UB71, A0A0D2UDX2, A0A0D2UHQ2, A0A0D2UJN0, A0A0D2UME1, A0A0D2USJ4, A0A0D2UTH4, A0A0D2UXD2, A0A0D2V788, A0A0D2V7E4, A0A0D2VAP6, A0A0D2VED8, B456_N022200, A0A0D2VKP5, A0A0D2VKV1, A0A0D2VLT4, A0A0D2VPQ9 -> Stilbenoid, diarylheptanoid and gingerol biosynthesis, and Phenylpropanoid metabolism
A0A0D2M766, A0A0D2NRT4, A0A0D2PUI2, A0A0D2PV28, A0A0D2PVX6, A0A0D2QEM7, A0A0D2QTJ7, A0A0D2RN90, A0A0D2S4M0, A0A0D2S8A7, A0A0D2SJ89, A0A0D2SXW4, A0A0D2SYW6, A0A0D2TAY5, A0A0D2TG85, A0A0D2TIJ5, A0A0D2TK96, A0A0D2TQ07, A0A0D2TSA6, A0A0D2TV58, A0A0D2TXX1, A0A0D2UHQ2, A0A0D2UJN0, A0A0D2UME1, A0A0D2USJ4, A0A0D2UTH4, A0A0D2V7E4, A0A0D2VED8, A0A0D2VLT4, A0A0D2VPQ9 -> Stilbenoid, diarylheptanoid and gingerol biosynthesis, and 4-coumarate-CoA ligase activity
A0A0D2PV28, A0A0D2PVX6, A0A0D2QEM7, A0A0D2QTJ7, A0A0D2S4M0, A0A0D2S8A7, A0A0D2SYW6, A0A0D2TAY5, A0A0D2TG85, A0A0D2TIJ5, A0A0D2TK96, A0A0D2TQ07, A0A0D2TSA6, A0A0D2TV58, A0A0D2UHQ2, A0A0D2UJN0, A0A0D2UME1, A0A0D2USJ4, A0A0D2UTH4, A0A0D2VED8, A0A0D2VPQ9 -> Stilbenoid, diarylheptanoid and gingerol biosynthesis, and 4-coumarate-CoA ligase activity
A0A0D2PV28, A0A0D2PVX6, A0A0D2QEM7, A0A0D2S4M0, A0A0D2SYW6, A0A0D2TIJ5, A0A0D2TK96, A0A0D2TQ07, A0A0D2TV58, A0A0D2UHQ2, A0A0D2UJN0, A0A0D2UME1, A0A0D2USJ4, A0A0D2VED8, A0A0D2VPQ9 -> Stilbenoid, diarylheptanoid and gingerol biosynthesis, and 4-coumarate-CoA ligase activity
